Phenylalanine metabolism - Agromyces intestinalis
KEGG pathway ail00360
Organism: Agromyces intestinalis (Prokaryotes > Bacteria > Actinomycetota > Agromyces)
The steps and any description are KEGG's general ones. This genome's genes are matched to them by orthology.
Only part of this genome's gene assignments is listed here.
Class: Metabolism > Amino acid metabolism

[Reactions]
* Phenylacetic acid => Phenylacetyl-CoA. ATP + Phenylacetic acid + CoA <=> AMP + Diphosphate + Phenylacetyl-CoA (R02539, EC 6.2.1.30). Catalysed by phenylacetate-CoA ligase: paaF (FLP10_08640).
* Phenylacetyl-CoA => 2-(1,2-Epoxy-1,2-dihydrophenyl)acetyl-CoA. Phenylacetyl-CoA + Oxygen + NADPH + H+ <=> 2-(1,2-Epoxy-1,2-dihydrophenyl)acetyl-CoA + H2O + NADP+ (R09838, EC 1.14.13.149). Catalysed by ring-1,2-phenylacetyl-CoA epoxidase subunit PaaA: paaA (FLP10_08630); ring-1,2-phenylacetyl-CoA epoxidase subunit PaaB: FLP10_08625; ring-1,2-phenylacetyl-CoA epoxidase subunit PaaC: paaC (FLP10_08620); ring-1,2-phenylacetyl-CoA epoxidase subunit PaaD: paaJ (FLP10_08615); ring-1,2-phenylacetyl-CoA epoxidase subunit PaaE: paaK (FLP10_08610).
* 2-Oxepin-2(3H)-ylideneacetyl-CoA => 3-Oxo-5,6-dehydrosuberyl-CoA semialdehyde. 2-Oxepin-2(3H)-ylideneacetyl-CoA + H2O <=> 3-Oxo-5,6-dehydrosuberyl-CoA semialdehyde (R09836, EC 3.3.2.12). Catalysed by oxepin-CoA hydrolase / 3-oxo-5,6-dehydrosuberyl-CoA semialdehyde dehydrogenase: paaZ (FLP10_08680).
* 3-Oxo-5,6-dehydrosuberyl-CoA semialdehyde => 3-Oxo-5,6-dehydrosuberyl-CoA. 3-Oxo-5,6-dehydrosuberyl-CoA semialdehyde + NADP+ + H2O <=> 3-Oxo-5,6-dehydrosuberyl-CoA + NADPH + H+ (R09820, EC 1.2.1.91). Catalysed by oxepin-CoA hydrolase / 3-oxo-5,6-dehydrosuberyl-CoA semialdehyde dehydrogenase: paaZ.
* Phenylacetyl-CoA => Phenylacetic acid. Phenylacetyl-CoA + H2O <=> Phenylacetic acid + CoA (R09840, EC 3.1.2.-). Catalysed by acyl-CoA thioesterase: paaI (FLP10_08635).
* 2-Phenylacetamide => Phenylacetic acid. 2-Phenylacetamide + H2O <=> Phenylacetic acid + Ammonia (R02540, EC 3.5.1.4). Catalysed by amidase: FLP10_03700.
